Pathway: Cocaine addiction - Orcinus orca (killer whale)
KEGG pathway oor05030
Organism: Orcinus orca (killer whale) (Eukaryotes > Animals > Mammals > Artiodactyla)
Derived from the reference map by orthology, which does not show that the pathway is active here.
Class: Human Diseases > Substance dependence

Interactions and regulation (reference wiring, genes placed by orthology)
- Key: -> activation, -| inhibition, => induced expression, =| repressed expression, --- binding, -+- dissociation, ..> indirect effect, -/- lost interaction, ... state change.
- L-Glutamate -> GRM2/GRM3
- GRM2/GRM3 -> GNAI1/GNAI2/GNAI3
- GNAI1/GNAI2/GNAI3 -| ADCY5
- ADCY5 -> 3',5'-Cyclic AMP
- 3',5'-Cyclic AMP -> PRKACA/PRKACB
- Dopamine -> DRD1; DRD2
- DRD2 -> GNAI1/GNAI2/GNAI3
- DRD1 -> 101282939 [GNAS]/101286834 [GNAS]
- 101282939 [GNAS]/101286834 [GNAS] -> ADCY5
- Cocaine (USP) -| SLC6A3
- PRKACA/PRKACB -> CREB1 group (CREB1, ATF2, ATF4, CREB3, CREB3L2, CREB3L1, CREB3L4, CREB3L3, CREB5, ATF6B)
- CREB1 group => PDYN; BDNF
- GPSM1 -| GNAI1/GNAI2/GNAI3
- RGS9 -| GNAI1/GNAI2/GNAI3
- GRIN1 group (GRIN1, GRIN2A, GRIN2B, GRIN2C, GRIN2D, GRIN3A, GRIN3B) --- DLG4
- CDK5R1 --- CDK5
- CDK5 -> DLG4; PPP1R1B (phosphorylation)
- PPP1R1B -| PRKACA/PRKACB
- the complex of JUN + FOSB => GRIA2; NFKB1/RELA; CDK5

Genes
- MAOB (101272484): amine oxidase [flavin-containing] B isoform X1 [K00274; EC 1.4.3.4]
- 101272725: amine oxidase [flavin-containing] A [K00274; EC 1.4.3.4]
- TH (101278256): tyrosine 3-monooxygenase isoform X1 [K00501; EC 1.14.16.2]
- DDC (101290071): aromatic-L-amino-acid decarboxylase [K01593; EC 4.1.1.28, 4.1.1.105]
- CDK5 (101281610): cyclin-dependent kinase 5 isoform X2 [K02090; EC 2.7.11.22]
- NFKB1 (101279857): nuclear factor NF-kappa-B p105 subunit isoform X1 [K02580]
- DRD1 (101281903): D(1A) dopamine receptor [K04144]
- DRD2 (101290465): D(2) dopamine receptor [K04145]
- PRKACA (101272376): cAMP-dependent protein kinase catalytic subunit alpha [K04345; EC 2.7.11.11]
- PRKACB (101273911): cAMP-dependent protein kinase catalytic subunit beta isoform X1 [K04345; EC 2.7.11.11]
- BDNF (101281702): brain-derived neurotrophic factor isoform X2 [K04355]
- ATF4 (101283438): cyclic AMP-dependent transcription factor ATF-4 [K04374]
- JUN (101288913): transcription factor Jun [K04448]
- ATF2 (101276923): cyclic AMP-dependent transcription factor ATF-2 isoform X2 [K04450]
- GRM2 (101284234): metabotropic glutamate receptor 2 isoform X1 [K04605]
- GRM3 (101275396): metabotropic glutamate receptor 3 isoform X2 [K04606]
- GNAI1 (101271719): guanine nucleotide-binding protein G(i) subunit alpha-1 [K04630]
- GNAI2 (101276500): guanine nucleotide-binding protein G(i) subunit alpha-2 [K04630]
- GNAI3 (101277471): guanine nucleotide-binding protein G(i) subunit alpha-3 [K04630]
- 101282939: guanine nucleotide-binding protein G(s) subunit alpha [K04632]
- 101286834: guanine nucleotide-binding protein G(s) subunit alpha [K04632]
- RELA (101270342): transcription factor p65 isoform X1 [K04735]
- SLC6A3 (101289168): sodium-dependent dopamine transporter [K05036]
- GRIA2 (101277565): glutamate receptor 2 isoform X4 [K05198]
- GRIN1 (101278622): glutamate receptor ionotropic, NMDA 1 isoform X4 [K05208]
- GRIN2A (101270526): glutamate receptor ionotropic, NMDA 2A [K05209]
- GRIN2B (101285554): glutamate receptor ionotropic, NMDA 2B [K05210]
- GRIN2C (101286467): glutamate receptor ionotropic, NMDA 2C isoform X4 [K05211]
- GRIN2D (101270626): glutamate receptor ionotropic, NMDA 2D [K05212]
- GRIN3A (101271675): glutamate receptor ionotropic, NMDA 3A [K05213]
- GRIN3B (101271001): LOW QUALITY PROTEIN: glutamate receptor ionotropic, NMDA 3B [K05214]
- CREB1 (101287685): cyclic AMP-responsive element-binding protein 1 isoform X2 [K05870]
- ADCY5 (101283178): adenylate cyclase type 5 isoform X2 [K08045; EC 4.6.1.1]
- SLC18A2 (101279274): synaptic vesicular amine transporter isoform X1 [K08155]
- SLC18A1 (101285599): chromaffin granule amine transporter isoform X1 [K08155]
- FOSB (101286366): protein FosB isoform X1 [K09029]
- CREB5 (101289047): cyclic AMP-responsive element-binding protein 5 isoform X4 [K09047]
- CREB3 (101272184): cyclic AMP-responsive element-binding protein 3 isoform X1 [K09048]
- CREB3L2 (101283835): cyclic AMP-responsive element-binding protein 3-like protein 2 [K09048]
- CREB3L1 (101284966): cyclic AMP-responsive element-binding protein 3-like protein 1 [K09048]
- CREB3L4 (101286338): cyclic AMP-responsive element-binding protein 3-like protein 4 isoform X3 [K09048]
- CREB3L3 (101287411): cyclic AMP-responsive element-binding protein 3-like protein 3 isoform X2 [K09048]
- ATF6B (101273605): LOW QUALITY PROTEIN: cyclic AMP-dependent transcription factor ATF-6 beta [K09049]
- CDK5R1 (101288300): cyclin-dependent kinase 5 activator 1 [K11716]
- DLG4 (101275062): disks large homolog 4 isoform X4 [K11828]
- RGS9 (101277275): regulator of G-protein signaling 9 [K13765]
- PPP1R1B (101282026): protein phosphatase 1 regulatory subunit 1B isoform X2 [K15494]
- GPSM1 (101285058): G-protein signaling modulator 1 [K15839]
- PDYN (101280400): proenkephalin-B [K15840]
